AT3G57600 targets
Arabidopsis thaliana, PlantRegMap

Family: ERF
Product: Integrase-type DNA-binding superfamily protein
Method: promoter motif matches that lie in conserved elements or pass the FunTFBS conservation filter

Targets with a functional binding site (FunTFBS) (228):
NF-YC4, AT1G14990, CCD7, RPS28, PRT1, UBP17, AT3G61550, NAC089, AT1G77170, AT5G10900, AT2G31725, AT2G32415, AT4G33700, AT4G26120, CWINV5, AT2G19410, AT3G24860, CSD3, AT5G27410, AT1G73230, AT4G19150, AT3G59068, NSP1, AT5G42770, PRT6,
XXT4, AT1G47900, BAG6, AT3G09860, UKL3, STP9, HEN2, AT3G05570, AT4G15830, ERF10, PPa3, sks5, UBP7, ABR1, AT1G73940, AT2G44255, AT1G05860, POM1, MPK9, AT5G04810, FIP2, CYCP4;1, AT3G50230, CIPK18, EMB2219,
AT1G67792, AT4G19610, HSFA3, NET3A, IDH-V, AT1G15290, ABCI17, AGL30, LACS6, AT2G21690, AT2G44735, AT1G26750, HCF136, ATMG00516, AT4G28020, AT1G77480, AT1G50510, AT2G35945, AT1G16270, UMAMIT43-psi, ENT1, AT4G34310, AT2G45530, AT5G35945, AT5G10370,
PAA1, AT1G14970, LCL1, HIT3, TEX1, AT3G26950, LUL2, AT3G19940, AT3G11460, AT1G69070, AT4G01400, AT3G26580, AT4G37380, CPD, AT2G42270, PTAC6, TAF15b, CRK3, AT5G27390, AT2G46900, AT1G05136, AT4G26480, PnsL2, AT3G04350, AT5G27400,
PCB2, AT5G19900, SS4, AT2G37320, AT3G06150, AT3G11100, AT4G02250, PDIL5-1, AT5G60710, AT3G44840, AT1G73710, AT5G42110, AT5G55380, ATMG00140, AT2G44410, KAT5, AT2G25200, AT3G15650, AT5G01175, AT2G43370, AT1G52510, AT4G18230, AT3G50180, DEG15, ECT3,
CKA3, RLK, scpl50, AT5G53010, AT3G11450, AT4G27740, AT1G18680, AT5G18661, CEV1, AT3G02740, emb2742, AT5G02815, EDA9, EXO70F1, IMPA-7, HCEF1, AT1G30475, AT5G60430, RBL5, AT5G66430, SIK1, AT2G46230, AT5G02280, BRM, AT1G21610,
RPI2, AT4G36245, BIO2, AT4G13720, AT2G25800, AT1G76050, HO4, MED22B, AT5G59945, AT5G65445, AT5G55150, AT5G58410, PAP13, AT2G40460, EMB1303, ARO1, AT5G28660, AT3G13910, GH9B7, AT2G37585, AT1G48640, AT5G10910, AT2G37310, AT2G44730, Lhca6,
AT2G39020, AT3G03230, AT1G21528, ROL5, AT4G14840, AT1G20290, AT5G65170, AT3G10680, emb2737, MYBR1, AT2G11852, NAP7, ABO5, MYB77, AT1G31790, AT3G02630, DEAR2, EXO84B, UCP3, AT3G01820, PLP5, AT2G38660, AT3G50540, EMB93, AT2G20060,
AT5G50780, AT5G54860, AT1G55265, CPSF73-II, SK20, AT5G63480, AT5G42950, KEA4, AT2G28480, AT4G33960, AT2G31920, GUN4, CYP97A3, LARP6c, NUC, AT4G30845, ELC, AT5G50360, HIT1, AT3G03100, AT2G21700, AT3G23171, AT1G62970, ADNT1, MLO13,
AT1G72130, AT3G25700, AT2G23070

Targets with a motif in a conserved element (1076):
2-Cys Prx B, A/N-InvB, AACT1, AAE1, AAE13, AAT, ABCB29, ABCI20, ABI4, ADF6, ADR1-L2, AGD6, AGO5, AIRP2, AKR2, ALB3, ALDH5F1, ALMT6, ALMT9, ALPHA-VPE, AMK2, AMT1;1, AMT1;4, AP1, APC7,
APX6, APY1, ARI7, ARP7, ARR3, ASA1, ASA2, ASG3, ASHR2, ASN3, AT-IE, AT1G01448, AT1G01890, AT1G01910, AT1G01920, AT1G02110, AT1G02160, AT1G02740, AT1G02750, AT1G02890, AT1G03150, AT1G03610, AT1G04720, AT1G04945, AT1G05280,
AT1G05380, AT1G05720, AT1G05840, AT1G06200, AT1G06210, AT1G06470, AT1G06720, AT1G06750, AT1G06840, AT1G07310, AT1G07615, AT1G08210, AT1G08390, AT1G08400, AT1G08410, AT1G08710, AT1G08950, AT1G09195, AT1G10320, AT1G10330, AT1G10720, AT1G11010, AT1G11020, AT1G11125, AT1G11510,
AT1G11640, AT1G12020, AT1G12030, AT1G12470, AT1G12500, AT1G14060, AT1G14310, AT1G14590, AT1G15165, AT1G15190, AT1G15825, AT1G15830, AT1G15900, AT1G16430, AT1G16650, AT1G20070, AT1G20691, AT1G20990, AT1G21200, AT1G21350, AT1G22320, AT1G22410, AT1G22860, AT1G23720, AT1G24350,
AT1G26160, AT1G27570, AT1G28540, AT1G28815, AT1G29030, AT1G29041, AT1G29760, AT1G29965, AT1G30800, AT1G31050, AT1G31240, AT1G31870, AT1G32530, AT1G32610, AT1G32620, AT1G32630, AT1G33250, AT1G33260, AT1G33290, AT1G33415, AT1G34360, AT1G35830, AT1G36280, AT1G43245, AT1G43860,
AT1G43900, AT1G44780, AT1G44920, AT1G44960, AT1G48450, AT1G48460, AT1G49170, AT1G51405, AT1G51550, AT1G52220, AT1G52342, AT1G52700, AT1G53325, AT1G53330, AT1G53760, AT1G54670, AT1G54680, AT1G54820, AT1G55152, AT1G55880, AT1G55890, AT1G56080, AT1G56085, AT1G56180, AT1G56400,
AT1G57720, AT1G57850, AT1G58684, AT1G58983, AT1G59359, AT1G61020, AT1G61770, AT1G62333, AT1G62421, AT1G62780, AT1G62790, AT1G63490, AT1G63980, AT1G64107, AT1G64583, AT1G64618, AT1G65020, AT1G65550, AT1G65950, AT1G66110, AT1G66510, AT1G67870, AT1G68568, AT1G68770, AT1G69080,
AT1G69300, AT1G70590, AT1G71110, AT1G71350, AT1G71460, AT1G71470, AT1G71730, AT1G71740, AT1G71780, AT1G71850, AT1G72020, AT1G72030, AT1G72090, AT1G72100, AT1G72530, AT1G72570, AT1G73885, AT1G73970, AT1G74060, AT1G74370, AT1G76590, AT1G77940, AT1G78070, AT1G78250, AT1G78265,
AT1G78280, AT1G78990, AT1G79290, AT1G79915, AT2G01021, AT2G01060, AT2G01070, AT2G01480, AT2G01790, AT2G01870, AT2G01920, AT2G02400, AT2G02970, AT2G03130, AT2G04230, AT2G04790, AT2G05590, AT2G06960, AT2G07732, AT2G07741, AT2G07798, AT2G13422, AT2G14520, AT2G15440, AT2G15630,
AT2G17020, AT2G17030, AT2G19572, AT2G19630, AT2G20250, AT2G20920, AT2G21195, AT2G21290, AT2G21300, AT2G22400, AT2G22420, AT2G22460, AT2G22530, AT2G23118, AT2G23120, AT2G23321, AT2G23390, AT2G24320, AT2G25350, AT2G25520, AT2G26100, AT2G27480, AT2G27660, AT2G29820, AT2G30362,
AT2G31140, AT2G31740, AT2G31902, AT2G31981, AT2G32130, AT2G32560, AT2G33140, AT2G33847, AT2G34970, AT2G35040, AT2G35050, AT2G35220, AT2G35830, AT2G36053, AT2G36300, AT2G36370, AT2G36430, AT2G36570, AT2G36854, AT2G37035, AT2G37362, AT2G37555, AT2G38330, AT2G39518, AT2G39530,
AT2G39805, AT2G40010, AT2G40710, AT2G41225, AT2G41760, AT2G42230, AT2G42240, AT2G42320, AT2G43110, AT2G43120, AT2G43140, AT2G43210, AT2G43235, AT2G43720, AT2G43760, AT2G43800, AT2G43870, AT2G43871, AT2G43930, AT2G44040, AT2G44420, AT2G44500, AT2G45315, AT2G45320, AT2G47530,
AT2G48080, AT2G48100, AT3G01085, AT3G01520, AT3G01620, AT3G01630, AT3G01790, AT3G01800, AT3G01920, AT3G01940, AT3G02080, AT3G02190, AT3G02200, AT3G02420, AT3G02650, AT3G02760, AT3G03150, AT3G03160, AT3G03610, AT3G04732, AT3G05220, AT3G05250, AT3G05620, AT3G06320, AT3G06520,
AT3G06970, AT3G06980, AT3G07055, AT3G07215, AT3G07300, AT3G07530, AT3G07565, AT3G07760, AT3G09410, AT3G09430, AT3G09580, AT3G09630, AT3G09670, AT3G09720, AT3G09730, AT3G10030, AT3G10113, AT3G10750, AT3G11150, AT3G11800, AT3G13223, AT3G13500, AT3G13740, AT3G14160, AT3G15260,
AT3G15357, AT3G15670, AT3G16010, AT3G16990, AT3G17130, AT3G17620, AT3G17626, AT3G18210, AT3G18310, AT3G18870, AT3G19274, AT3G19360, AT3G19970, AT3G20730, AT3G21351, AT3G22100, AT3G22980, AT3G24490, AT3G24840, AT3G25716, AT3G26130, AT3G26700, AT3G26730, AT3G26890, AT3G27865,
AT3G28720, AT3G29300, AT3G29305, AT3G29310, AT3G29763, AT3G29765, AT3G42660, AT3G43410, AT3G44010, AT3G44190, AT3G44370, AT3G45400, AT3G45690, AT3G45720, AT3G45880, AT3G47610, AT3G48490, AT3G48880, AT3G49100, AT3G49560, AT3G49910, AT3G49930, AT3G50130, AT3G50350, AT3G50370,
AT3G50651, AT3G50682, AT3G50790, AT3G51190, AT3G51940, AT3G52060, AT3G52070, AT3G52350, AT3G52460, AT3G54000, AT3G54580, AT3G54804, AT3G55080, AT3G55160, AT3G56120, AT3G56160, AT3G56770, AT3G56830, AT3G57157, AT3G57570, AT3G58110, AT3G58140, AT3G58360, AT3G58450, AT3G58600,
AT3G58660, AT3G59980, AT3G60910, AT3G61010, AT3G61080, AT3G61160, AT3G61680, AT3G61800, AT3G61810, AT3G62120, AT3G62450, AT3G62620, AT3G62710, AT3G62810, AT3G62850, AT3G62950, AT3G63380, AT3G63480, AT4G00280, AT4G00305, AT4G00895, AT4G01040, AT4G01200, AT4G01290, AT4G01590,
AT4G01593, AT4G01870, AT4G02725, AT4G02820, AT4G06599, AT4G07950, AT4G08455, AT4G08460, AT4G08580, AT4G09649, AT4G10630, AT4G10740, AT4G10750, AT4G10815, AT4G10950, AT4G11393, AT4G12710, AT4G13500, AT4G14270, AT4G14805, AT4G14920, AT4G15030, AT4G15955, AT4G16380, AT4G16400,
AT4G16710, AT4G16940, AT4G17085, AT4G20760, AT4G21065, AT4G23330, AT4G24025, AT4G24030, AT4G24610, AT4G25550, AT4G25680, AT4G26225, AT4G26230, AT4G26490, AT4G27720, AT4G27870, AT4G28010, AT4G28180, AT4G28362, AT4G28800, AT4G29480, AT4G29490, AT4G30097, AT4G30100, AT4G30990,
AT4G31150, AT4G31530, AT4G31695, AT4G32510, AT4G32900, AT4G32960, AT4G33355, AT4G33370, AT4G33380, AT4G33905, AT4G34180, AT4G34840, AT4G35270, AT4G35730, AT4G36050, AT4G36105, AT4G36580, AT4G37520, AT4G37530, AT4G37920, AT4G38050, AT4G38052, AT4G38260, AT4G38640, AT4G38810,
AT4G39345, AT4G39745, AT4G39838, AT4G40050, AT5G01070, AT5G01670, AT5G02870, AT5G03590, AT5G03890, AT5G04670, AT5G04885, AT5G05330, AT5G05370, AT5G05450, AT5G05550, AT5G05600, AT5G05670, AT5G05965, AT5G06120, AT5G06360, AT5G06590, AT5G06670, AT5G06980, AT5G07135, AT5G07140,
AT5G07760, AT5G07960, AT5G08110, AT5G08660, AT5G09510, AT5G09800, AT5G10660, AT5G10710, AT5G11960, AT5G12100, AT5G13340, AT5G13780, AT5G14030, AT5G14050, AT5G14680, AT5G14850, AT5G15008, AT5G15870, AT5G16235, AT5G16340, AT5G16860, AT5G17380, AT5G17410, AT5G18180, AT5G18200,
AT5G18390, AT5G18525, AT5G18540, AT5G18790, AT5G19150, AT5G19151, AT5G19570, AT5G19960, AT5G20740, AT5G21020, AT5G21378, AT5G22794, AT5G24340, AT5G24450, AT5G24650, AT5G24710, AT5G24760, AT5G24879, AT5G24880, AT5G25070, AT5G25080, AT5G25420, AT5G26890, AT5G27970, AT5G27990,
AT5G28040, AT5G28750, AT5G33280, AT5G35570, AT5G35580, AT5G35660, AT5G35753, AT5G38212, AT5G38220, AT5G38840, AT5G40460, AT5G40970, AT5G41690, AT5G41950, AT5G42120, AT5G43590, AT5G44330, AT5G44450, AT5G44540, AT5G44660, AT5G46430, AT5G47030, AT5G47090, AT5G47690, AT5G48730,
AT5G48830, AT5G48835, AT5G49110, AT5G49665, AT5G49840, AT5G50090, AT5G50230, AT5G50550, AT5G50650, AT5G51110, AT5G51150, AT5G51790, AT5G51900, AT5G52960, AT5G53070, AT5G53310, AT5G54980, AT5G55220, AT5G55580, AT5G55600, AT5G56140, AT5G56530, AT5G57070, AT5G57391, AT5G58000,
AT5G58030, AT5G58450, AT5G58530, AT5G59020, AT5G59740, AT5G60610, AT5G61350, AT5G61412, AT5G61865, AT5G62065, AT5G62580, AT5G62840, AT5G62890, AT5G62900, AT5G63020, AT5G63070, AT5G64572, AT5G64670, AT5G64680, AT5G64735, AT5G65207, AT5G65305, AT5G65495, AT5G66840, AT5G66860,
AT5G67010, AT5G67170, AT5G67220, AT5G67490, ATCG00950, ATCG01180, ATDUF1, ATG10, ATGRIP, ATL43, ATMG00280, ATMG00400, ATMG00410, ATMG00940, ATMG01230, ATMG01370, ATMG01380, ATPD, AtPOT1b, ATRAD17, ATRPAC42, AtRZ-1c, ATS1, ATSTE24, ATSUV3,
ATXR6, B160, BAG5, BAM7, BARD1, BBM, BBX32, BES1, BET10, BGLU46, bHLH11, BIG, BMY2, BRCA2B, BTF3, CalS7, CAND1, CAT5, CBL3, CCS, CDPK6, CESA2, CFM2, CHR8, CI51,
CIB22, CKB2, CLE40, CLPC1, CLUB, CML37, CNGC18, COB, COPT4, COR27, COS1, CPB, cpHsc70-2, CPK1, CPK16, CPK26, CPSF73-I, cPT4, cPT9, CRF1, CRK24, CRY3, CSP3, CSR1, CYCP1;1,
CYP71B34, DAA1, DBE1, DHAR3, DHDPS1, DPMS1, DRB4, E13L3, E2F1, EC1.4, ECR1, EDA12, EDA6, EIF2, EIF2 BETA, EIF3E, EIF4B1, ELF4, ELO3, ELP2, emb1473, EMB1674, emb1974, EMB2261, emb2734,
EMB2752, EMB3142, EME1A, ENO1, ENODL7, ENODL8, EULS3, EX1, EXL4, EXO70B2, EXO70H6, EYE, FAMT, FASS, FBS4, FEI1, Fes1C, FHIT, FHY1, FLA10, FLA13, FPA, FRL1, FRS5, FTRA2,
FTSH11, FZL, GATA1, GAUT3, GBF2, GCL2, GEK1, GH9B1, GI, GID1C, GIK, GIP1, GLCAK, GLY2, GLYI7, GNL1, GolS1, GolS2, GSL8, GT18, HAOX2, HAP6, HB-8, HB20, HB51,
HMGB2, HOS3-1, HRD, HSFA1E, HSL1, HSP93-III, HTA6, HTB11, HVA22B, HVA22H, HY5, IAA12, IAA13, ICME-LIKE2, ILP1, IMD2, IMS1, INO80, IPT1, IQD3, IRX9-L, ISPF, ITPK1, LBD19, LCV1,
LEJ1, LFR, LGT9, LHCB4.2, LKP2, LOG1, LOH1, LPA1, LPPbeta, LSM3A, LTPG1, MAKR1, MAML-4, MAPKKK17, MBD5, MCM8, MEE16, MEF19, MEF29, MES11, MGP, MGT5, MHX, MIR158a, MIR161,
MIR167b, MIRO1, MORF6, MOS7, MRH2, MRL1, MS3, MS5, MSH3, MSL3, MSR1, MSR2, MYB11, MYB42, MYB5, MYB87, MYB97, MYC3, NAC019, NAC3, NAGK, NAGS1, NDB2, NDPK2, NF-YB11,
NF-YC1, NHL22, NHL8, NHX3, NIMIN-2, NodGS, NOXY2, NOXY38, NRPC1, NSN1, NTRC, NUDX25, OCT3, OFP16, OGG1, OLEO1, OPT4, OSM34, OTP43, OTP85, PA200, PABN1, PAP15, PAP23, PAP8,
PDCB5, PDE329, PDE331, PERK14, PERK6, PEX1, PEX11E, PEX13, PFK2, PGK1, PGPS2, PGR5, PGSIP6, PHOS32, PHR1, PHYE, PID2, PIL1, PIMT2, PIRL2, PK1, PLP8, PLP9, PLS, PME44,
PP2-A15, PPa4, PQL3, PRA1.B3, PRA1.E, PRORP2, PRP2, PRS3, PSAH-1, PSAH2, PSAO, PSB27, PSB28, PTP1, PUB23, PUM5, QUA1, QWRF3, RAB1C, RABA1d, RAD54, RAE1, RALF23, RANGAP1, RAPTOR1,
RARE1, RAT5, RBL2, RBP45A, RBP47A, RHB1A, RIBA2, RIBA3, RIPK, RLP51, ROS3, RPL3P, RPS15AD, RPS2, RS2Z32, RS31a, RTL1, RUG3, RUS1, RUS2, SAF1, SAR1, SAR3, SDG20, SDH2-3,
SDH4, SDHAF2, SDN1, SECE1, SEP4, SERAT1;1, SETH3, SHB, SIGF, SIP2, SK16, SK2, SK21, SLO1, SLP1, SOS5, SOX, SP1L5, SRF6, SSL2, STV1, SUC2, SULA, SUVH3, SVR1,
SWI3C, SYP21, TAF15, TAF6B, TBL5, TERT, TET4, TGA4, Tic20-I, TIFY10B, TIM13, TIM23-1, TLP11, TOC1, TOM22-V, TOM2B, TPR16, TPR3, TRM10, TROL, UBC10, UBQ10, UBQ14, UCH1, UGP2,
UGT75B1, UGT84B2, UGT85A4, ULT1, UNE11, UNE2, UPL1, UPS4, URED, VDAC2, VFB1, VHP2;2, WAG1, WDR55, WDR5b, WIP5, WRKY15, WRKY25, WRKY36, WRKY39, WRKY53, WTF1, XIF, XT2, XXT5,
Y14
